Pathway: Pinene, camphor and geraniol degradation - Amycolatopsis cynarae
KEGG pathway acyn00907
Organism: Amycolatopsis cynarae (Prokaryotes > Bacteria > Actinomycetota > Amycolatopsis)
The steps and any description are KEGG's general ones. This genome's genes are matched to them by orthology.
Only part of this genome's gene assignments is listed here.
Class: Metabolism > Metabolism of terpenoids and polyketides

## Reactions
  (2E)-5-Methylhexa-2,4-dienoyl-CoA => 3-Hydroxy-5-methylhex-4-enoyl-CoA. (2E)-5-Methylhexa-2,4-dienoyl-CoA + H2O <=> 3-Hydroxy-5-methylhex-4-enoyl-CoA (R08093, EC 4.2.1.17). Catalysed by 3-hydroxyacyl-CoA dehydrogenase / enoyl-CoA hydratase / 3-hydroxybutyryl-CoA epimerase: ORV05_03195.
  3-Hydroxy-5-methylhex-4-enoyl-CoA => 5-Methyl-3-oxo-4-hexenoyl-CoA. 3-Hydroxy-5-methylhex-4-enoyl-CoA + NAD+ <=> 5-Methyl-3-oxo-4-hexenoyl-CoA + NADH + H+ (R08094, EC 1.1.1.35). Catalysed by 3-hydroxyacyl-CoA dehydrogenase / enoyl-CoA hydratase / 3-hydroxybutyryl-CoA epimerase: ORV05_03195.
  cis-2-Methyl-5-isopropylhexa-2,5-dienoyl-CoA => 3-Hydroxy-2,6-dimethyl-5-methylene-heptanoyl-CoA. cis-2-Methyl-5-isopropylhexa-2,5-dienoyl-CoA + H2O <=> 3-Hydroxy-2,6-dimethyl-5-methylene-heptanoyl-CoA (R06411, EC 4.2.1.17). Catalysed by 3-hydroxyacyl-CoA dehydrogenase / enoyl-CoA hydratase / 3-hydroxybutyryl-CoA epimerase: ORV05_03195.
  trans-2-Methyl-5-isopropylhexa-2,5-dienoyl-CoA => 3-Hydroxy-2,6-dimethyl-5-methylene-heptanoyl-CoA. trans-2-Methyl-5-isopropylhexa-2,5-dienoyl-CoA + H2O <=> 3-Hydroxy-2,6-dimethyl-5-methylene-heptanoyl-CoA (R06412, EC 4.2.1.17). Catalysed by 3-hydroxyacyl-CoA dehydrogenase / enoyl-CoA hydratase / 3-hydroxybutyryl-CoA epimerase: ORV05_03195.
